# Bacterial secretion system - Sphingorhabdus lacus
KEGG pathway slaa03070
Organism: Sphingorhabdus lacus (Prokaryotes > Bacteria > Alphaproteobacteria > Sphingorhabdus)
Genes are placed on KEGG's reference pathway by orthology. The organism may not use every step.
Only part of this genome's gene assignments is listed here.
Class: Environmental Information Processing > Membrane transport

Gram-negative bacteria secrete a wide range of proteins whose functions include biogenesis of organelles, such as pilli and flagella, nutrient acquisition, virulence, and efflux of drugs and other toxins. Six distinct secretion systems have been shown to mediate protein export through the inner and outer membranes of Gram-negative bacteria. These pathways are highly conserved throughout the Gram-negative bacterial species. In Gram-positive bacteria, secreted proteins are commonly translocated across the single membrane by the Sec pathway or the two-arginine (Tat) pathway.

Genes:
- gspD (EUU25_06420): general secretion pathway protein D [K02453]
- gspE (EUU25_06415): type II secretion system protein GspE [K02454; EC 7.4.2.8]
- gspF (EUU25_06410): general secretion pathway protein F [K02455]
- gspG (EUU25_06405): general secretion pathway protein G [K02456]
- gspH (EUU25_06400): general secretion pathway protein H [K02457]
- gspI (EUU25_06395): general secretion pathway protein I [K02458]
- gspJ (EUU25_06390): general secretion pathway protein J [K02459]
- secA (EUU25_05095): preprotein translocase subunit SecA [K03070; EC 7.4.2.8]
- secB (EUU25_01325): preprotein translocase subunit SecB [K03071]
- secD (EUU25_07530): preprotein translocase subunit SecD [K03072]
- secE (EUU25_09515): preprotein translocase subunit SecE [K03073]
- secF (EUU25_07525): preprotein translocase subunit SecF [K03074]
- secG (EUU25_04175): preprotein translocase subunit SecG [K03075]
- secY (EUU25_14555): preprotein translocase subunit SecY [K03076]
- EUU25_05240: signal recognition particle protein [K03106; EC 3.6.5.4]
- ftsY (EUU25_05260): fused signal recognition particle receptor [K03110]
- tatB (EUU25_06750): sec-independent protein translocase protein TatB [K03117]
- tatC (EUU25_06745): sec-independent protein translocase protein TatC [K03118]
- virB11 (EUU25_07605): P-type DNA transfer ATPase VirB11 [K03196; EC 7.4.2.8]
- virB11 (EUU25_13480): P-type DNA transfer ATPase VirB11 [K03196; EC 7.4.2.8]
- EUU25_07585: VirB4 family type IV secretion/conjugal transfer ATPase [K03199; EC 7.4.2.8]
- EUU25_13460: VirB4 family type IV secretion/conjugal transfer ATPase [K03199; EC 7.4.2.8]
- yajC (EUU25_07535): preprotein translocase subunit YajC [K03210]
- yidC (EUU25_01520): YidC/Oxa1 family membrane protein insertase [K03217]
